AGORA2 Dorea formicigenerans ERR1022384: Exchange/demand reaction
Organism: Dorea formicigenerans ERR1022384
130 reactions and 120 genes.

reaction | equation | compartment | EC | gene rule | PMID
Demand for ATP, Cytosolic | ATP + H2O => ADP + H+ + phosphate | cytosol | - | - | -
DNA replication | => DNA replication | cytosol | - | ERR1022384.contigs.RAST.CDS.1968 and (ERR1022384.contigs.RAST.CDS.2365 or ERR1022384.contigs.RAST.CDS.517 or ERR1022384.contigs.RAST.CDS.516 or ERR1022384.contigs.RAST.CDS.1127) and ERR1022384.contigs.RAST.CDS.1186 and (ERR1022384.contigs.RAST.CDS.2861 or ERR1022384.contigs.RAST.CDS.1015) and ERR1022384.contigs.RAST.CDS.1016 and ERR1022384.contigs.RAST.CDS.2862 and ERR1022384.contigs.RAST.CDS.2109 and ERR1022384.contigs.RAST.CDS.1012 and unknown gene and ERR1022384.contigs.RAST.CDS.216 and ERR1022384.contigs.RAST.CDS.2304 and ERR1022384.contigs.RAST.CDS.1011 and ERR1022384.contigs.RAST.CDS.2987 and unknown gene and ERR1022384.contigs.RAST.CDS.2622 and (ERR1022384.contigs.RAST.CDS.1693 or ERR1022384.contigs.RAST.CDS.1577 or ERR1022384.contigs.RAST.CDS.2361 or ERR1022384.contigs.RAST.CDS.2386 or ERR1022384.contigs.RAST.CDS.432) and ERR1022384.contigs.RAST.CDS.1110 and unknown gene and (ERR1022384.contigs.RAST.CDS.452 or ERR1022384.contigs.RAST.CDS.430 or ERR1022384.contigs.RAST.CDS.2798 or ERR1022384.contigs.RAST.CDS.1271 or ERR1022384.contigs.RAST.CDS.738) and ERR1022384.contigs.RAST.CDS.2931 and (ERR1022384.contigs.RAST.CDS.2311 or ERR1022384.contigs.RAST.CDS.1772 or ERR1022384.contigs.RAST.CDS.2512) and ERR1022384.contigs.RAST.CDS.1415 and ERR1022384.contigs.RAST.CDS.2932 | -
Protein biosynthesis | => Protein biosynthesis | cytosol | - | ERR1022384.contigs.RAST.CDS.999 and ERR1022384.contigs.RAST.CDS.923 and ERR1022384.contigs.RAST.CDS.1473 and ERR1022384.contigs.RAST.CDS.914 and ERR1022384.contigs.RAST.CDS.405 and ERR1022384.contigs.RAST.CDS.924 and ERR1022384.contigs.RAST.CDS.2858 and ERR1022384.contigs.RAST.CDS.2181 and ERR1022384.contigs.RAST.CDS.2074 and ERR1022384.contigs.RAST.CDS.2055 and ERR1022384.contigs.RAST.CDS.909 and ERR1022384.contigs.RAST.CDS.907 and ERR1022384.contigs.RAST.CDS.895 and ERR1022384.contigs.RAST.CDS.1010 and ERR1022384.contigs.RAST.CDS.916 and ERR1022384.contigs.RAST.CDS.1698 and ERR1022384.contigs.RAST.CDS.1388 and ERR1022384.contigs.RAST.CDS.910 and ERR1022384.contigs.RAST.CDS.2768 and ERR1022384.contigs.RAST.CDS.291 and ERR1022384.contigs.RAST.CDS.180 and ERR1022384.contigs.RAST.CDS.2875 and ERR1022384.contigs.RAST.CDS.1694 and ERR1022384.contigs.RAST.CDS.898 and ERR1022384.contigs.RAST.CDS.1202 and ERR1022384.contigs.RAST.CDS.876 and unknown gene and ERR1022384.contigs.RAST.CDS.975 and ERR1022384.contigs.RAST.CDS.905 and ERR1022384.contigs.RAST.CDS.2767 and ERR1022384.contigs.RAST.CDS.912 and ERR1022384.contigs.RAST.CDS.2026 and ERR1022384.contigs.RAST.CDS.182 and ERR1022384.contigs.RAST.CDS.1281 and ERR1022384.contigs.RAST.CDS.904 and ERR1022384.contigs.RAST.CDS.896 and ERR1022384.contigs.RAST.CDS.183 and ERR1022384.contigs.RAST.CDS.1204 and ERR1022384.contigs.RAST.CDS.1203 and ERR1022384.contigs.RAST.CDS.2750 and ERR1022384.contigs.RAST.CDS.911 and ERR1022384.contigs.RAST.CDS.913 and ERR1022384.contigs.RAST.CDS.2348 and ERR1022384.contigs.RAST.CDS.2919 and ERR1022384.contigs.RAST.CDS.893 and ERR1022384.contigs.RAST.CDS.856 and ERR1022384.contigs.RAST.CDS.292 and ERR1022384.contigs.RAST.CDS.918 and ERR1022384.contigs.RAST.CDS.917 and ERR1022384.contigs.RAST.CDS.2330 and ERR1022384.contigs.RAST.CDS.222 and ERR1022384.contigs.RAST.CDS.897 and (ERR1022384.contigs.RAST.CDS.2027 or ERR1022384.contigs.RAST.CDS.1206) and ERR1022384.contigs.RAST.CDS.908 and ERR1022384.contigs.RAST.CDS.2634 and ERR1022384.contigs.RAST.CDS.920 and (ERR1022384.contigs.RAST.CDS.21 or ERR1022384.contigs.RAST.CDS.1712) and ERR1022384.contigs.RAST.CDS.2746 and ERR1022384.contigs.RAST.CDS.587 and ERR1022384.contigs.RAST.CDS.915 and ERR1022384.contigs.RAST.CDS.2982 and ERR1022384.contigs.RAST.CDS.176 and ERR1022384.contigs.RAST.CDS.922 and ERR1022384.contigs.RAST.CDS.1280 and ERR1022384.contigs.RAST.CDS.2786 and ERR1022384.contigs.RAST.CDS.919 and ERR1022384.contigs.RAST.CDS.2302 and ERR1022384.contigs.RAST.CDS.921 and ERR1022384.contigs.RAST.CDS.2073 and ERR1022384.contigs.RAST.CDS.1692 and ERR1022384.contigs.RAST.CDS.906 and ERR1022384.contigs.RAST.CDS.313 and unknown gene and ERR1022384.contigs.RAST.CDS.2917 and unknown gene and ERR1022384.contigs.RAST.CDS.2632 and ERR1022384.contigs.RAST.CDS.2667 | -
RNA transcription | => RNA transcription | cytosol | - | ERR1022384.contigs.RAST.CDS.693 and ERR1022384.contigs.RAST.CDS.684 and unknown gene and ERR1022384.contigs.RAST.CDS.2867 and ERR1022384.contigs.RAST.CDS.1009 and ERR1022384.contigs.RAST.CDS.1417 and ERR1022384.contigs.RAST.CDS.2747 and unknown gene and ERR1022384.contigs.RAST.CDS.894 and ERR1022384.contigs.RAST.CDS.2986 and ERR1022384.contigs.RAST.CDS.694 and unknown gene and ERR1022384.contigs.RAST.CDS.2799 | -
Boundary reactions, cytosol, leaves the system: 4-Hydroxy-benzyl alcohol; 5-deoxyribose; 5-Methylthio-D-ribose; glycolaldehyde; Biotin.
Boundary reactions, cytosol, both ways: 4,5-dihydroxy-2,3-pentanedione; Produced biomass; Peptidoglycan polymer (n-1 subunits).
Boundary reactions, extracellular space, both ways: meso-2,6-Diaminoheptanedioate; 4-Aminobenzoate; Acetate; Acetaldehyde; N-acetyl-D-glucosamine; Adenine; Adenosylcobalamin; L-alanine; L-alanyl-L-aspartate; L-alanyl-L-glutamine; L-alanyl-L-glutamate; L-alanylglycine; L-alanyl-L-histidine; L-alanyl-L-leucine; L-alanyl-L-threonine; Allantoin; L-arabinose; Arbutin; L-arginine; Arsenobetaine; Biotin; calcium(2+); Cob(I)alamin; Cob(II)alamin; Cadmium; L-cysteinylglycine; Chloride; Carbon dioxide; Co2+; chromate; cytosine; Cu2+; L-cysteine; laurate; 2-deoxy-D-ribose; Ethanol; Fe2+; Fe3+; Folate; Formate; D-Fructose; Fumarate; D-Galactose; galactitol; D-Glucosamine; glycolaldehyde; D-glucose; L-glutamine; L-glutamate; Glycine; Glycyl-L-asparagine; Glycyl-L-aspartate; glycine betaine; Glycerol 3-phosphate; Gly-Cys; Glycyl-L-glutamine; Glycyl-L-glutamate; Glycylleucine; Glycyl-L-methionine; Glycylphenylalanine; Glycylproline; Glycyl-L-tyrosine; proton; Hydrogen; Water; Hydrogen sulfide; Hg2+; L-histidine; Hypoxanthine; L-isoleucine; potassium; L-lactate; Lactose; L-leucine; Maltose; Maltohexaose; maltotriose; D-Mannose; D-Methionine; L-methionine; L-methionyl-L-alanine; L-methionine-R-sulfoxide; L-Methionine Sulfoxide; magnesium; Mn2+; D-Mannitol; Menaquinone 7; Sodium; Nicotinate; Ammonium; NMN; O2; octadecanoate (n-C18:0); Ornithine; Lead; Protoheme; hydrogenphosphate; (R)-Pantothenate; L-proline; Putrescine; D-ribose; Riboflavin; Salicin; D-glucitol; sulfate; Spermidine; Succinate; Sucrose; Thiamin; Trehalose; L-tryptophan; tetradecanoate (n-C14:0); uracil; Urea; L-valine; Xanthine; aldehydo-D-xylose; Zinc.